Nutrient uptake > metal homeostasis > iron > long-distance iron transport > ferric cation chelator protein (FPN)
Carica papaya, MapMan bin assignment (PLAZA 5.0)

Identifier: 25.4.2.5.2
Parent bin: Nutrient uptake > metal homeostasis > iron > long-distance iron transport

Genes assigned to this bin (1):
- Cpa.g.sc5.254
